Ethanolamine degradation in Saccharomonospora azurea NA-128

Class: Amine and polyamine degradation. Proteins placed by automatic annotation (unreviewed entries).

Member: ethanolamine ammonia-lyase (EC 4.3.1.7). Genes: eutC (SacazDRAFT_00282, H8G6Z5), eutB (SacazDRAFT_00283, H8G6Z6)
  ethanolamine = acetaldehyde + NH4(+) [RHEA:15313]
